Organism: Arabidopsis halleri
Source: AhalleriCyc enzyme list, placed on PMN pathways by enzyme name (computationally predicted pathway/genome database)

Steps:
1. aldehydo-D-ribose 5-phosphate + D-glyceraldehyde 3-phosphate + L-glutamine => H+ + pyridoxal 5'-phosphate + L-glutamate + phosphate + 3 H2O (EC 4.3.3.6)
   enzyme: pyridoxal 5'-phosphate synthase, encoded by Ah8G27290, Ah4G25540, Ah3G19100, Ah6G01000

Genes (4): Ah8G27290, Ah4G25540, Ah3G19100, Ah6G01000

Pathway name: pyridoxal 5'-phosphate biosynthesis II

Identifier: PWY-6466
Synonyms: vitamin B6 biosynthesis
Pathway class: Vitamin B6 Biosynthesis
Linked pathways: pyridoxal 5'-phosphate -> 4-amino-2-methyl-5-diphosphomethylpyrimidine biosynthesis II; D-glyceraldehyde 3-phosphate -> Glycolysis; D-ribose 5-phosphate -> pentose phosphate pathway (non-oxidative branch); L-glutamine -> L-glutamine biosynthesis I
Evidence in the reference record: experimental
References: PMID 20919991, 15771487, 16157873, 19523954, 14764090, 12271461, 12649274, 9791124

Summary (from the reference record of this pathway):
Pyridoxal-5'-phosphate (PLP, vitamin B6) is an essential cofactor in all living systems [PMID 7748903]. It plays an important role in amino acid and carbohydrate metabolism and has also been implicated in singlet oxygen resistance [PMID 11701851]. Some anaerobic bacteria, such as E. coli, synthsize pyridoxal 5'-phosphate from D-erythrose-4-phosphate and 1-deoxy-D-xylulose 5-phosphate in a multistep pathway, as described in pyridoxal 5'-phosphate biosynthesis I in MetaCyc. However, most bacteria, as well as archaebacteria, fungi, and plants synthesize PLP in a single complex reaction, as described in here. The reaction is catalyzed by the pyridoxal 5'-phosphate synthase complex, a dimeric complex that includes two different subunits [PMID 16030023]. The glutamine hydrolase subunit (encoded by pdxT) catalyzes the hydrolysis of L-glutamine, producing L-glutamate and ammonia [PMID 14585832]. The ammonia is not released from the enzyme - instead, it is channeled to the active site of the synthase subunit (pdxS) by a 100Å tunnel. The synthase subunit (Pdx1, pdxS) condenses the ammonium with D-ribose-5-phosphate and D-glyceraldehyde-3-phosphate in a complex series of reactions and produces pyridoxal 5'-phosphate [PMID 18271580]. The purified proteins have been used in vitro in a reconstituted system [PMID 15771487], and a detailed model for the enzyme's mechanism has been suggested [PMID 17189272, 18271580, 18260082, 18516049].
